Phosphatidylglycerol biosynthesis in Cellvibrio mixtus

Class: Phospholipid metabolism. Proteins placed by automatic annotation (unreviewed entries).

Sub-pathway: phosphatidylglycerol from CDP-diacylglycerol
Step 2 of 2: phosphatidylglycerophosphatase (EC 3.1.3.27). Genes: CBP51_04170 (A0A266Q8L4)
  a 1,2-diacyl-sn-glycero-3-phospho-(1'-sn-glycero-3'-phosphate) + H2O = a 1,2-diacyl-sn-glycero-3-phospho-(1'-sn-glycerol) + phosphate [RHEA:33751]
